L-aspartate biosynthesis in Candidatus Gallimonas intestinavium
Subsystem of SRR22360817_bin.21 (ParkinsonLab/Chicken_microbiome), a genome-scale metabolic model of Candidatus Gallimonas intestinavium. It holds 7 reactions and 2 genes.

- 2-Oxoglutarate + L-Aspartate <-> Oxaloacetate + L-Glutamate in the cytosol. L-Aspartate:2-oxoglutarate aminotransferase (EC 2.6.1.1), encoded by k141_176277_2601_1444 or k141_214616_350_1525.
- 2-Oxoglutarate + L-Phenylalanine <-> L-Glutamate + Phenylpyruvate in the cytosol. L-Phenylalanine:2-oxoglutarate aminotransferase (EC 2.6.1.1, 2.6.1.57, 2.6.1.27), encoded by k141_176277_2601_1444 or k141_214616_350_1525.
- 2-Oxoglutarate + L-Tyrosine <-> L-Glutamate + p-hydroxyphenylpyruvate in the cytosol. L-Tyrosine:2-oxoglutarate aminotransferase (EC 2.6.1.1), encoded by k141_176277_2601_1444 or k141_214616_350_1525.
- 2-Oxoglutarate + L-Cysteine <-> L-Glutamate + Mercaptopyruvate in the cytosol. L-Cysteine:2-oxoglutarate aminotransferase (EC 2.6.1.1), encoded by k141_176277_2601_1444 or k141_214616_350_1525.
- 2-Oxoglutarate + L-Cysteate <-> L-Glutamate + 3-Sulfopyruvate in the cytosol. L-Cysteate:2-oxoglutarate aminotransferase (EC 2.6.1.1), encoded by k141_176277_2601_1444 or k141_214616_350_1525.
- 2-Oxoglutarate + 3-Sulfinoalanine <-> L-Glutamate + 3-Sulfinopyruvate in the cytosol. 3-Sulfino-L-alanine:2-oxoglutarate aminotransferase (EC 2.6.1.1), encoded by k141_176277_2601_1444 or k141_214616_350_1525.
- 2-Oxoglutarate + (2S,4R)-2-amino-4-hydroxypentanedioate <-> L-Glutamate + (2R)-2-hydroxy-4-oxopentanedioate in the cytosol. L-erythro-4-Hydroxyglutamate:2-oxoglutarate aminotransferase (EC 2.6.1.1), encoded by k141_176277_2601_1444 or k141_214616_350_1525.